Organism: Erigeron canadensis
Source: MapMan bin assignment (PLAZA 5.0)

Genes assigned to this bin (1):
- ECA233G5984

MapMan bin: Vesicle trafficking > exocytic trafficking > exocytosis regulation > Exocyst-associated SCD complex > component SCD1
Identifier: 22.5.2.1.1
Parent bin: Vesicle trafficking > exocytic trafficking > exocytosis regulation > Exocyst-associated SCD complex
